Tetrahydrofolate biosynthesis in Buchnera aphidicola (Brachycaudus cardui)

Class: Cofactor biosynthesis. Proteins placed by automatic annotation (unreviewed entries).

Sub-pathway: 7,8-dihydrofolate from 2-amino-4-hydroxy-6-hydroxymethyl-7,8-dihydropteridine diphosphate and 4-aminobenzoate
Step 2 of 2: tetrahydrofolate synthase (EC 6.3.2.17); dihydrofolate synthase (EC 6.3.2.12). Genes: D9V67_00855 (A0A4D6Y2J2)
  (6S)-5,6,7,8-tetrahydrofolyl-(gamma-L-Glu)(n) + L-glutamate + ATP = (6S)-5,6,7,8-tetrahydrofolyl-(gamma-L-Glu)(n+1) + ADP + phosphate + H(+) [RHEA:10580]
  7,8-dihydropteroate + L-glutamate + ATP = 7,8-dihydrofolate + ADP + phosphate + H(+) [RHEA:23584]
  10-formyltetrahydrofolyl-(gamma-L-Glu)(n) + L-glutamate + ATP = 10-formyltetrahydrofolyl-(gamma-L-Glu)(n+1) + ADP + phosphate + H(+) [RHEA:51904]
  (6R)-5,10-methylenetetrahydrofolyl-(gamma-L-Glu)(n) + L-glutamate + ATP = (6R)-5,10-methylenetetrahydrofolyl-(gamma-L-Glu)(n+1) + ADP + phosphate + H(+) [RHEA:51912]

Sub-pathway: 5,6,7,8-tetrahydrofolate from 7,8-dihydrofolate
Step 1 of 1: dihydrofolate reductase (EC 1.5.1.3). Genes: D9V67_00730 (A0A4D6XTB6)
  (6S)-5,6,7,8-tetrahydrofolate + NADP(+) = 7,8-dihydrofolate + NADPH + H(+) [RHEA:15009]
